UDP-glucose biosynthesis

Organism: Coccomyxa subellipsoidea C-169
Source: CsubellipsoideaCyc 1.0 (computationally predicted pathway/genome database)

Identifier: PWY-7343
Synonyms: UDP-D-glucose biosynthesis; UDP-α-D-glucose biosynthesis
Pathway class: UDP-sugar Biosynthesis
Part of: sucrose biosynthesis I (from photosynthesis)
Evidence: computational

Summary:
Supporting evidence for this pathway in Coccomyxa subellipsoidea C-169: This pathway is on the list of Accept-If-Predicted Pathways, which includes pathways that are present widely throughout the plant kingdom. 

Summary from MetaCyc:

D-glucose is an extremely abundant monosaccharide that is used as an energy source in most organisms, from bacteria to humans. In humans D-glucose is the key source of energy, through aerobic respiration, but other organisms can also metabolize glucose by anaerobic respiration and fermentation.

D-Glucose is also used as a precursor for the synthesis of several important substances, such as cellulose and chitin. Many organisms store glucose as an energy and carbon reserve in the form of polymers such as starch and glycogen. In addition, D-glucose is often added onto certain proteins and lipids through glycosylation, which is often critical for their functioning.

The form of D-glucose used in biosynthesis is the activated sugar-nucleotide form, and usually the UDP-derived form UDP-α-D-glucose. This common activated form of glucose participates in a variety of enzymatic reactions in the cell, including the synthesis of many polysaccharaides (such as glycogen, starch, laminarin and cellulose), disaccharides (such as sucrose and α,α-trehalose) and a very large number of β-glucosides. It is also the starting molecule for the synthesis of many modified sugars that participate in the synthesis of surface polysaccharides such as the O-antigens of Gram-negative bacteria and the S-layer of Gram-positive bacteria (see superpathway of UDP-glucose-derived O-antigen building blocks biosynthesis).

UDP-α-D-glucose can be converted by the enzyme EC 5.1.3.2 into UDP-α-D-galactose, which is a precursor for many polysaccharides on its own.

It has been suggested that UDP-D-glucose can also act as an extracellular signaling molecule [PMID 12695547].

Reactions in order:
1. D-glucopyranose 6-phosphate <=> α-D-glucopyranose 1-phosphate (EC 5.4.2.2; PHOSPHOGLUCMUT-RXN)
   enzyme: phosphoglucomutase, encoded by 34730, 67798, 31127, 30193; evidence: computational
2. α-D-glucopyranose 1-phosphate + UTP + H+ => UDP-α-D-glucose + diphosphate (EC 2.7.7.64, 2.7.7.9; GLUC1PURIDYLTRANS-RXN)
   enzyme: UTP:glucose-1-phosphate uridylyltransferase, encoded by 35271, 27155, 53837; evidence: computational

Genes (8): 34730, 67798, 31127, 30193, 35271, 27155, 53837, 53808
